Coenzyme A biosynthesis in Chryseobacterium piscium

Class: Cofactor biosynthesis. Proteins placed by automatic annotation (unreviewed entries).

Sub-pathway: CoA from (R)-pantothenate
Step 1 of 5: pantothenate kinase (EC 2.7.1.33). Genes: coaX (DRF62_00270, A0A3D9BVJ1)
  (R)-pantothenate + ATP = (R)-4'-phosphopantothenate + ADP + H(+) [RHEA:16373]
Step 3 of 5: phosphopantothenoylcysteine decarboxylase (EC 4.1.1.36); phosphopantothenate--cysteine ligase (CTP) (EC 6.3.2.5). Genes: coaBC (DRF62_08735, A0A3D9BMI7)
  N-[(R)-4-phosphopantothenoyl]-L-cysteine + H(+) = (R)-4'-phosphopantetheine + CO2 [RHEA:16793]
  (R)-4'-phosphopantothenate + L-cysteine + CTP = N-[(R)-4-phosphopantothenoyl]-L-cysteine + CMP + diphosphate + H(+) [RHEA:19397]
Step 4 of 5: pantetheine-phosphate adenylyltransferase (EC 2.7.7.3). Genes: coaD (DRF62_00890, A0A3D9BUB4)
  (R)-4'-phosphopantetheine + ATP + H(+) = 3'-dephospho-CoA + diphosphate [RHEA:19801]
Step 5 of 5: dephospho-CoA kinase (EC 2.7.1.24). Genes: coaE (DRF62_20060, A0A3D9B1D7)
  3'-dephospho-CoA + ATP = ADP + CoA + H(+) [RHEA:18245]
